AGORA2 Blautia producta ERR2221380: Nucleotide salvage pathway
Organism: Blautia producta ERR2221380
4 reactions and 3 genes.

reaction | equation | compartment | EC | gene rule | PMID
Adenine Phosphoribosyltransferase | Adenine + 5-Phospho-alpha-D-ribose 1-diphosphate -> AMP + Diphosphate | cytosol | 2.4.2.7, 2.4.2.8 | ERR2221380.contigs.RAST.CDS.4070 | -
Guanine Phosphoribosyltransferase | Guanine + 5-Phospho-alpha-D-ribose 1-diphosphate -> GMP + Diphosphate | cytosol | 2.4.2.22, 2.4.2.7, 2.4.2.8 | ERR2221380.contigs.RAST.CDS.1801 | -
Hypoxanthine Phosphoribosyltransferase (Hypoxanthine) | Hypoxanthine + 5-Phospho-alpha-D-ribose 1-diphosphate -> IMP + Diphosphate | cytosol | 2.4.2.8 | ERR2221380.contigs.RAST.CDS.1801 | -
uracil phosphoribosyltransferase | 5-Phospho-alpha-D-ribose 1-diphosphate + uracil -> Diphosphate + UMP | cytosol | 2.4.2.9 | unknown gene and ERR2221380.contigs.RAST.CDS.1815 | -

Genes: ERR2221380.contigs.RAST.CDS.4070, ERR2221380.contigs.RAST.CDS.1801, ERR2221380.contigs.RAST.CDS.1815